L-proline degradation into L-glutamate in Deinococcus puniceus

Class: Amino-acid degradation. Proteins placed by automatic annotation (unreviewed entries).

Sub-pathway: L-glutamate from L-proline
Step 1 of 2: proline dehydrogenase (EC 1.5.5.2). Genes: SU48_09470 (A0A172TAC6)
  L-proline + a quinone = (S)-1-pyrroline-5-carboxylate + a quinol + H(+) [RHEA:23784]
